L-leucine biosynthesis in Macellibacteroides fermentans

Class: Amino-acid biosynthesis. Proteins placed by automatic annotation (unreviewed entries).

Sub-pathway: L-leucine from 3-methyl-2-oxobutanoate
Step 1 of 4: 2-isopropylmalate synthase (EC 2.3.3.13). Genes: leuA (SAMN05660349_02336, A0A1T5D9U3), leuA (F5613_001163, A0A8E2D4W8)
  3-methyl-2-oxobutanoate + acetyl-CoA + H2O = (2S)-2-isopropylmalate + CoA + H(+) [RHEA:21524]
Step 2 of 4: 3-isopropylmalate dehydratase (EC 4.2.1.33). Genes: leuC (SAMN05660349_02337, A0A1T5D9Q3), leuD (SAMN05660349_02338, A0A1T5D9X6), leuD (F5613_001165, A0A8E2D3H9), leuC (F5613_001164, A0A8E2D3J9)
  (2R,3S)-3-isopropylmalate = (2S)-2-isopropylmalate [RHEA:32287]
Step 3 of 4: 3-isopropylmalate dehydrogenase (EC 1.1.1.85). Genes: leuB (SAMN05660349_02341, A0A1T5D9X2), leuB (F5613_001168, A0A8E2A049)
  (2R,3S)-3-isopropylmalate + NAD(+) = 4-methyl-2-oxopentanoate + CO2 + NADH [RHEA:32271]
Step 4 of 4: branched-chain-amino-acid transaminase (EC 2.6.1.42). Genes: F5613_001231 (A0A8E2A0E9)
  L-isoleucine + 2-oxoglutarate = (S)-3-methyl-2-oxopentanoate + L-glutamate [RHEA:24801]
  L-leucine + 2-oxoglutarate = 4-methyl-2-oxopentanoate + L-glutamate [RHEA:18321]
  L-valine + 2-oxoglutarate = 3-methyl-2-oxobutanoate + L-glutamate [RHEA:24813]
Step 4 of 4: branched-chain-amino-acid transaminase (EC 2.6.1.42). Genes: SAMN05660349_02138 (A0A1T5CXI7), ilvE (F5613_002973, A0A8E2D543)
  L-valine + 2-oxoglutarate = 3-methyl-2-oxobutanoate + L-glutamate [RHEA:24813]
  L-isoleucine + 2-oxoglutarate = (S)-3-methyl-2-oxopentanoate + L-glutamate [RHEA:24801]
  L-leucine + 2-oxoglutarate = 4-methyl-2-oxopentanoate + L-glutamate [RHEA:18321]
